A KEGG organism pathway
Organism: Amycolatopsis rhabdoformis (Prokaryotes > Bacteria > Actinomycetota > Amycolatopsis)
Derived from the reference map by orthology, which does not show that the pathway is active here.
Only part of this genome's gene assignments is listed here.

[Interactions and regulation (reference wiring, genes placed by orthology)]
VSH64_06895 [penP] inhibits beta-Lactam antibiotics.
beta-Lactam antibiotics indirectly activates VSH64_24090 [oppA] group (VSH64_24090 [oppA], VSH64_30670 [oppA], VSH64_30665 [oppB], VSH64_30660 [oppC], VSH64_11160 [oppF], VSH64_06340 [oppD], VSH64_30655 [oppD], VSH64_06335 [oppF], VSH64_29495 [oppF], VSH64_30650 [oppF]).
VSH64_24090 [oppA] group indirectly activates VSH64_11905 [nagZ]/VSH64_29975 [nagZ]/VSH64_33745 [nagZ].

[Genes]
VSH64_11905: glycoside hydrolase family 3 N-terminal domain-containing protein [K01207; EC 3.2.1.52]
VSH64_29975: glycoside hydrolase family 3 N-terminal domain-containing protein [K01207; EC 3.2.1.52]
VSH64_33745: glycoside hydrolase family 3 protein [K01207; EC 3.2.1.52]
VSH64_06335: oligopeptide/dipeptide ABC transporter ATP-binding protein [K10823]
VSH64_11160: ABC transporter ATP-binding protein [K10823, K15583]
VSH64_29495: oligopeptide/dipeptide ABC transporter ATP-binding protein [K10823]
VSH64_30650: dipeptide ABC transporter ATP-binding protein [K10823]
VSH64_24090: ABC transporter substrate-binding protein [K15580]
VSH64_30670: ABC transporter substrate-binding protein [K15580]
VSH64_30665: ABC transporter permease [K15581]
VSH64_30660: ABC transporter permease [K15582]
VSH64_06340: ABC transporter ATP-binding protein [K15583]
VSH64_30655: ABC transporter ATP-binding protein [K15583]
VSH64_06895: serine hydrolase [K17836; EC 3.5.2.6]

Name of this pathway: beta-Lactam resistance - Amycolatopsis rhabdoformis
KEGG pathway arhd01501
Class: Human Diseases > Drug resistance: antimicrobial
